Organism: Streptomyces calvus. Proteins placed by automatic annotation (unreviewed entries).

Sub-pathway: (S)-ureidoglycolate from allantoate (aminidohydrolase route)
Step 1 of 1: allantoicase (EC 3.5.3.4). Genes: alc (CD934_05230, A0A514JLD1)
  allantoate + H2O = (S)-ureidoglycolate + urea [RHEA:11016]

Pathway: (S)-allantoin degradation (nitrogen metabolism) in Streptomyces calvus.
